MapMan bin: Protein biosynthesis > ribosome biogenesis > rRNA biosynthesis > ITS1 rRNA removal > assembly factor (BRX1)
Species: Miscanthus sinensis
Database: MapMan bin assignment (PLAZA 5.0)
Identifier: 17.1.1.8.1
Parent bin: Protein biosynthesis > ribosome biogenesis > rRNA biosynthesis > ITS1 rRNA removal

Genes assigned to this bin (3):
- Misin03G276900
- Misin07G389000
- Misin08G185100
